UMP biosynthesis via de novo pathway in Ibidorhyncha struthersii

Class: Pyrimidine metabolism. Proteins placed by automatic annotation (unreviewed entries).

Sub-pathway: orotate from (S)-dihydroorotate (quinone route)
Step 1 of 1: dihydroorotate dehydrogenase (quinone) (EC 1.3.5.2). Genes: Dhodh (IBISTR_R03935, A0A7K7UJ18)
  (S)-dihydroorotate + a quinone = orotate + a quinol [RHEA:30187]

Sub-pathway: UMP from orotate
Step 2 of 2: orotidine-5'-phosphate decarboxylase (EC 4.1.1.23); orotate phosphoribosyltransferase (EC 2.4.2.10). Genes: Umps (IBISTR_R14189, A0A7K7U262)
  orotidine 5'-phosphate + H(+) = UMP + CO2 [RHEA:11596]
  orotidine 5'-phosphate + diphosphate = orotate + 5-phospho-alpha-D-ribose 1-diphosphate [RHEA:10380]
